Fatty acid beta-oxidation in Salegentibacter salinarum

Class: Lipid metabolism. Proteins placed by automatic annotation (unreviewed entries).

Member: 3-hydroxyacyl-CoA dehydrogenase (EC 1.1.1.35). Genes: APR41_13025 (A0A2N0U1U5)
  a (3S)-3-hydroxyacyl-CoA + NAD(+) = a 3-oxoacyl-CoA + NADH + H(+) [RHEA:22432]
